L-arginine biosynthesis in Kroppenstedtia pulmonis

Class: Amino-acid biosynthesis. Proteins placed by automatic annotation (unreviewed entries).

Sub-pathway: N(2)-acetyl-L-ornithine from L-glutamate
Step 1 of 4: amino-acid N-acetyltransferase (EC 2.3.1.1); glutamate N-acetyltransferase (EC 2.3.1.35). Genes: argJ (GXN76_15185, A0A7D4CX50)
  L-glutamate + acetyl-CoA = N-acetyl-L-glutamate + CoA + H(+) [RHEA:24292]
  N(2)-acetyl-L-ornithine + L-glutamate = N-acetyl-L-glutamate + L-ornithine [RHEA:15349]
Step 2 of 4: acetylglutamate kinase (EC 2.7.2.8). Genes: argB (GXN76_15180, A0A7D4C8N0)
  N-acetyl-L-glutamate + ATP = N-acetyl-L-glutamyl 5-phosphate + ADP [RHEA:14629]
Step 3 of 4: N-acetyl-gamma-glutamyl-phosphate reductase (EC 1.2.1.38). Genes: argC (GXN76_15190, A0A7D4CPZ1)
  N-acetyl-L-glutamate 5-semialdehyde + phosphate + NADP(+) = N-acetyl-L-glutamyl 5-phosphate + NADPH + H(+) [RHEA:21588]
Step 4 of 4: acetylornithine transaminase (EC 2.6.1.11). Genes: argD (GXN76_15175, A0A7D4BIR1)
  N(2)-acetyl-L-ornithine + 2-oxoglutarate = N-acetyl-L-glutamate 5-semialdehyde + L-glutamate [RHEA:18049]

Sub-pathway: carbamoyl phosphate from bicarbonate
Step 1 of 1: carbamoyl-phosphate synthase (glutamine-hydrolyzing) (EC 6.3.5.5). Genes: carA (GXN76_09825, A0A7D3YA65), carA (GXN76_15170, A0A7D4CHV4)
  hydrogencarbonate + L-glutamine + 2 ATP + H2O = carbamoyl phosphate + L-glutamate + 2 ADP + phosphate + 2 H(+) [RHEA:18633]
  L-glutamine + H2O = L-glutamate + NH4(+) [RHEA:15889]
Step 1 of 1: carbamoyl-phosphate synthase (glutamine-hydrolyzing) (EC 6.3.5.5); carbamoyl-phosphate synthase (ammonia) (EC 6.3.4.16). Genes: carB (GXN76_09820, A0A7D3Y0T3)
  hydrogencarbonate + L-glutamine + 2 ATP + H2O = carbamoyl phosphate + L-glutamate + 2 ADP + phosphate + 2 H(+) [RHEA:18633]
  hydrogencarbonate + NH4(+) + 2 ATP = carbamoyl phosphate + 2 ADP + phosphate + 2 H(+) [RHEA:18029]

Sub-pathway: L-arginine from L-ornithine and carbamoyl phosphate
Step 2 of 3: argininosuccinate synthase (EC 6.3.4.5). Genes: argG (GXN76_01025, A0A7D3XYY9)
  L-citrulline + L-aspartate + ATP = 2-(N(omega)-L-arginino)succinate + AMP + diphosphate + H(+) [RHEA:10932]
Step 3 of 3: argininosuccinate lyase (EC 4.3.2.1). Genes: argH (GXN76_01030, A0A7D3Y7Z2)
  2-(N(omega)-L-arginino)succinate = fumarate + L-arginine [RHEA:24020]

Not placed at a step:
Other members. Genes: argR (GXN76_06905, A0A7D3XMD4), GXN76_08385 (A0A7D4BQ06)
